UDP-N-acetyl-alpha-D-glucosamine biosynthesis in Terrilactibacillus tamarindi

Class: Nucleotide-sugar biosynthesis. Proteins placed by automatic annotation (unreviewed entries).

Sub-pathway: UDP-N-acetyl-alpha-D-glucosamine from N-acetyl-alpha-D-glucosamine 1-phosphate
Step 1 of 1: UDP-N-acetylglucosamine diphosphorylase (EC 2.7.7.23); glucosamine-1-phosphate N-acetyltransferase (EC 2.3.1.157). Genes: glmU (GMB86_13305, A0A6N8CS38)
  N-acetyl-alpha-D-glucosamine 1-phosphate + UTP + H(+) = UDP-N-acetyl-alpha-D-glucosamine + diphosphate [RHEA:13509]
  alpha-D-glucosamine 1-phosphate + acetyl-CoA = N-acetyl-alpha-D-glucosamine 1-phosphate + CoA + H(+) [RHEA:13725]
